# One carbon pool by folate - Aeromonas salmonicida subsp. salmonicida A449
KEGG pathway asa00670
Organism: Aeromonas salmonicida subsp. salmonicida A449 (Prokaryotes > Bacteria > other Gammaproteobacteria > Aeromonas)
The steps and any description are KEGG's general ones. This genome's genes are matched to them by orthology.
Class: Metabolism > Metabolism of cofactors and vitamins

C1-unit interconversion, prokaryotes (module M00140, complete in this genome):
1. Tetrahydrofolate <=> 5,10-Methylenetetrahydrofolate. 5,10-Methylenetetrahydrofolate + Glycine + H2O <=> Tetrahydrofolate + L-Serine (R00945, EC 2.1.2.1). Catalysed by glycine hydroxymethyltransferase: glyA (ASA_0975).
2. 5,10-Methylenetetrahydrofolate <=> 5,10-Methenyltetrahydrofolate. 5,10-Methylenetetrahydrofolate + NADP+ <=> 5,10-Methenyltetrahydrofolate + NADPH (R01220, EC 1.5.1.5). Catalysed by methylenetetrahydrofolate dehydrogenase (NADP+) / methenyltetrahydrofolate cyclohydrolase: folD (ASA_2449).
3. 5,10-Methenyltetrahydrofolate <=> 10-Formyltetrahydrofolate. 5,10-Methenyltetrahydrofolate + H2O <=> 10-Formyltetrahydrofolate + H+ (R01655, EC 3.5.4.9). Catalysed by methylenetetrahydrofolate dehydrogenase (NADP+) / methenyltetrahydrofolate cyclohydrolase: folD.
4. 10-Formyltetrahydrofolate <=> Tetrahydrofolate. Tetrahydrofolate + Formate + ATP <=> ADP + Orthophosphate + 10-Formyltetrahydrofolate (R00943, EC 6.3.4.3). Catalysed by formate--tetrahydrofolate ligase: fhs (ASA_2749).

Methionine degradation (module M00035, partly present):
1. L-Methionine => S-Adenosyl-L-methionine. Orthophosphate + Diphosphate + S-Adenosyl-L-methionine <=> ATP + L-Methionine + H2O (R00177, EC 2.5.1.6). Catalysed by S-adenosylmethionine synthetase: metK (ASA_1201).
2. S-Adenosyl-L-methionine => S-Adenosyl-L-homocysteine. S-Adenosyl-L-methionine + DNA cytosine <=> S-Adenosyl-L-homocysteine + 5-Methylcytosine in DNA (R04858, EC 2.1.1.37). Catalysed by DNA (cytosine-5)-methyltransferase 1: ASA_P4G134.
3. S-Adenosyl-L-homocysteine => L-Homocysteine. S-Adenosyl-L-homocysteine + H2O <=> Adenosine + L-Homocysteine (R00192, EC 3.13.2.1). Catalysed by adenosylhomocysteinase: ASA_2744.
4. L-Serine + L-Homocysteine => L-Cystathionine. Reaction R01290. No gene is listed for this step.

Further reactions:
- Betaine aldehyde => Betaine. Betaine aldehyde + NAD+ + H2O <=> Betaine + NADH + 2 H+ (R02565, EC 1.2.1.8). Catalysed by betaine-aldehyde dehydrogenase: betB (ASA_0843).
- Betaine aldehyde => Betaine. Betaine aldehyde + NADP+ + H2O <=> Betaine + NADPH + 2 H+ (R02566, EC 1.2.1.8). Catalysed by betaine-aldehyde dehydrogenase: betB.
- 5-Methyltetrahydrofolate <=> Tetrahydrofolate. 5-Methyltetrahydrofolate + L-Homocysteine <=> Tetrahydrofolate + L-Methionine (R00946, EC 2.1.1.13). Catalysed by 5-methyltetrahydrofolate--homocysteine methyltransferase: metH (ASA_3912).
- Tetrahydrofolate <=> 5,10-Methylenetetrahydrofolate. [Protein]-S8-aminomethyldihydrolipoyllysine + Tetrahydrofolate <=> Dihydrolipoylprotein + 5,10-Methylenetetrahydrofolate + Ammonia (R04125, EC 2.1.2.10). Catalysed by glycine cleavage system T protein (aminomethyltransferase): gcvT (ASA_2633).
- 5,10-Methylenetetrahydrofolate <=> Dihydrofolate. dUMP + 5,10-Methylenetetrahydrofolate <=> Dihydrofolate + dTMP (R02101, EC 2.1.1.45). Catalysed by thymidylate synthase: thyA (ASA_0676).
- Dihydrofolate <=> Tetrahydrofolate. Tetrahydrofolate + NAD+ <=> Dihydrofolate + NADH + H+ (R00936, EC 1.5.1.3). Catalysed by dihydrofolate reductase: folA (ASA_0932); dihydromonapterin reductase / dihydrofolate reductase: ASA_0252.
- Dihydrofolate <=> Tetrahydrofolate. Tetrahydrofolate + NADP+ <=> Dihydrofolate + NADPH + H+ (R00939, EC 1.5.1.3). Catalysed by dihydrofolate reductase: folA; dihydromonapterin reductase / dihydrofolate reductase: ASA_0252.
- 5,10-Methenyltetrahydrofolate => Folinic acid. Folinic acid <=> 5,10-Methenyltetrahydrofolate + H2O (R02300, EC 2.1.2.10). Catalysed by glycine cleavage system T protein (aminomethyltransferase): gcvT.
- Folinic acid => 5,10-Methenyltetrahydrofolate. ATP + Folinic acid + H+ <=> ADP + Orthophosphate + 5,10-Methenyltetrahydrofolate (R02301, EC 6.3.3.2). Catalysed by 5-formyltetrahydrofolate cyclo-ligase: ASA_1643.
- 5,10-Methenyltetrahydrofolate => Tetrahydrofolate. 5'-Phosphoribosylglycinamide + 5,10-Methenyltetrahydrofolate + H2O <=> 5'-Phosphoribosyl-N-formylglycinamide + Tetrahydrofolate (R04326, EC 2.1.2.2). Catalysed by phosphoribosylglycinamide formyltransferase 1: purN (ASA_1509).
- 10-Formyltetrahydrofolate => Tetrahydrofolate. 10-Formyltetrahydrofolate + H2O <=> Formate + Tetrahydrofolate (R00944, EC 3.5.1.10). Catalysed by formyltetrahydrofolate deformylase: purU (ASA_1292).
- 10-Formyltetrahydrofolate <=> Tetrahydrofolate. 10-Formyltetrahydrofolate + 5'-Phosphoribosylglycinamide <=> Tetrahydrofolate + 5'-Phosphoribosyl-N-formylglycinamide (R04325, EC 2.1.2.2). Catalysed by phosphoribosylglycinamide formyltransferase 1: purN.
- 10-Formyltetrahydrofolate <=> Tetrahydrofolate. 10-Formyltetrahydrofolate + 1-(5'-Phosphoribosyl)-5-amino-4-imidazolecarboxamide <=> Tetrahydrofolate + 1-(5'-Phosphoribosyl)-5-formamido-4-imidazolecarboxamide (R04560, EC 2.1.2.3). Catalysed by phosphoribosylaminoimidazolecarboxamide formyltransferase / IMP cyclohydrolase: purH (ASA_3451).
- Folate => Tetrahydrofolate. Tetrahydrofolate + 2 NAD+ <=> Folate + 2 NADH + 2 H+ (R00937, EC 1.5.1.3). Catalysed by dihydrofolate reductase: folA.
- Folate => Tetrahydrofolate. Tetrahydrofolate + 2 NADP+ <=> Folate + 2 NADPH + 2 H+ (R00940, EC 1.5.1.3). Catalysed by dihydrofolate reductase: folA.
- Folate <=> Dihydrofolate. Dihydrofolate + NAD+ <=> Folate + NADH + H+ (R02235, EC 1.5.1.3). Catalysed by dihydrofolate reductase: folA.
- Folate <=> Dihydrofolate. Dihydrofolate + NADP+ <=> Folate + NADPH + H+ (R02236, EC 1.5.1.3). Catalysed by dihydrofolate reductase: folA.

Other genes on the map:
- gcvP (ASA_2631): glycine cleavage system P protein [K00281; EC 1.4.4.2]
- lpdA (ASA_0421): dihydrolipoamide dehydrogenase [K00382; EC 1.8.1.4]
- gcvH (ASA_2632): glycine cleavage system H-protein [K02437]

Modules complete in this genome:
- Tetrahydrofolate biosynthesis, GTP => THF (M00126)
- C1-unit interconversion, prokaryotes (M00140)
- Glycine cleavage system (M00621)
